# Phenazine biosynthesis - Pandoraea apista
KEGG pathway papi00405
Organism: Pandoraea apista (Prokaryotes > Bacteria > Betaproteobacteria > Pandoraea)
Projected from a reference pathway through KEGG orthologs, so not all of it need apply to this organism.
Class: Metabolism > Biosynthesis of other secondary metabolites

[Reactions]
- 5-Methylphenazine-1-carboxylate => Pyocyanine. 5-Methylphenazine-1-carboxylate + NADH + Oxygen <=> Pyocyanine + NAD+ + CO2 + H2O (R11346, EC 1.14.13.218). Catalysed by 5-methylphenazine-1-carboxylate 1-monooxygenase: SG18_13925.
- Chorismate => Anthranilate. Chorismate + L-Glutamine <=> Anthranilate + Pyruvate + L-Glutamate (R00986, EC 4.1.3.27). Catalysed by anthranilate synthase component I: SG18_06245; anthranilate synthase component II: SG18_06300.
- Phenazine-1-carboxylate => 1-Hydroxyphenazine. Phenazine-1-carboxylate + NADH + Oxygen + H+ <=> 1-Hydroxyphenazine + NAD+ + CO2 + H2O (R11578, EC 1.14.13.218). Catalysed by 5-methylphenazine-1-carboxylate 1-monooxygenase: SG18_13925.
